Organism: Labilibaculum antarcticum. Proteins placed by automatic annotation (unreviewed entries).

Member: beta-ketoacyl-[acyl-carrier-protein] synthase III (EC 2.3.1.180). Genes: fabH (ALGA_1753, A0A1Y1CIE3)
  malonyl-[ACP] + acetyl-CoA + H(+) = 3-oxobutanoyl-[ACP] + CO2 + CoA [RHEA:12080]
Member: 3-oxoacyl-[acyl-carrier-protein] reductase (EC 1.1.1.100). Genes: ALGA_3751 (A0A1Y1CPX8)
  a (3R)-hydroxyacyl-[ACP] + NADP(+) = a 3-oxoacyl-[ACP] + NADPH + H(+) [RHEA:17397]
Member: beta-ketoacyl-[acyl-carrier-protein] synthase I (EC 2.3.1.41); beta-ketoacyl-[acyl-carrier-protein] synthase II (EC 2.3.1.179). Genes: ALGA_2243 (A0A1Y1CJQ6), ALGA_4210 (A0A1Y1CTB5)
  a fatty acyl-[ACP] + malonyl-[ACP] + H(+) = a 3-oxoacyl-[ACP] + holo-[ACP] + CO2 [RHEA:22836]
  (9Z)-hexadecenoyl-[ACP] + malonyl-[ACP] + H(+) = 3-oxo-(11Z)-octadecenoyl-[ACP] + holo-[ACP] + CO2 [RHEA:55040]
Other members. Genes: acpP (ALGA_2242, A0A1Y1CJS4), acpP (ALGA_4145, A0A1Y1CPS0)

Pathway: fatty acid biosynthesis (lipid metabolism) in Labilibaculum antarcticum.
